Organism: Beutenbergia cavernae DSM 12333, genome GCF_000023105.1 (Actinomycetota); 3 of 4 orthologous groups of one pathway present.

- ProB, Glutamate 5-kinase (COG0263; EC 2.7.2.11): BCAV_RS08180 (WP_015882121.1, 379 aa)
  L-glutamate + ATP = L-glutamyl 5-phosphate + ADP
- ProA, Gamma-glutamyl phosphate reductase (COG0014; EC 1.2.1.41): BCAV_RS18790 (WP_015884209.1, 522 aa)
  L-glutamate 5-semialdehyde + phosphate + NADP(+) = L-glutamyl 5-phosphate + NADPH + H(+)
- ProC, Pyrroline-5-carboxylate reductase (COG0345; EC 1.5.1.2): BCAV_RS16500 (WP_015883756.1, 274 aa)
  (1) L-proline + NAD(+) = (S)-1-pyrroline-5-carboxylate + NADH + 2 H(+). (2) L-proline + NADP(+) = (S)-1-pyrroline-5-carboxylate + NADPH + 2 H(+)
Not found in this genome: OCDMu (COG2423)

Pathway or system: Proline biosynthesis.
